Organism: Chondromyces apiculatus DSM 436. Proteins placed by automatic annotation (unreviewed entries).

Sub-pathway: IMP from 5-formamido-1-(5-phospho-D-ribosyl)imidazole-4-carboxamide
Step 1 of 1: IMP cyclohydrolase (EC 3.5.4.10); phosphoribosylaminoimidazolecarboxamide formyltransferase (EC 2.1.2.3). Genes: purH (CAP_8958, A0A017SV68)
  IMP + H2O = 5-formamido-1-(5-phospho-D-ribosyl)imidazole-4-carboxamide [RHEA:18445]
  (6R)-10-formyltetrahydrofolate + 5-amino-1-(5-phospho-beta-D-ribosyl)imidazole-4-carboxamide = 5-formamido-1-(5-phospho-D-ribosyl)imidazole-4-carboxamide + (6S)-5,6,7,8-tetrahydrofolate [RHEA:22192]

Sub-pathway: N(1)-(5-phospho-D-ribosyl)glycinamide from 5-phospho-alpha-D-ribose 1-diphosphate
Step 1 of 2: amidophosphoribosyltransferase (EC 2.4.2.14). Genes: purF (CAP_6967, A0A017TGK2)
  5-phospho-beta-D-ribosylamine + L-glutamate + diphosphate = 5-phospho-alpha-D-ribose 1-diphosphate + L-glutamine + H2O [RHEA:14905]
Step 2 of 2: phosphoribosylamine--glycine ligase (EC 6.3.4.13). Genes: purD (CAP_0381, A0A017SUH8)
  5-phospho-beta-D-ribosylamine + glycine + ATP = N(1)-(5-phospho-beta-D-ribosyl)glycinamide + ADP + phosphate + H(+) [RHEA:17453]

Sub-pathway: N(2)-formyl-N(1)-(5-phospho-D-ribosyl)glycinamide from N(1)-(5-phospho-D-ribosyl)glycinamide (10-formyl THF route)
Step 1 of 1: phosphoribosylglycinamide formyltransferase 1 (EC 2.1.2.2). Genes: purN (CAP_2129, A0A017TCA8)
  N(1)-(5-phospho-beta-D-ribosyl)glycinamide + (6R)-10-formyltetrahydrofolate = N(2)-formyl-N(1)-(5-phospho-beta-D-ribosyl)glycinamide + (6S)-5,6,7,8-tetrahydrofolate + H(+) [RHEA:15053]

Sub-pathway: 5-amino-1-(5-phospho-D-ribosyl)imidazole from N(2)-formyl-N(1)-(5-phospho-D-ribosyl)glycinamide
Step 1 of 2: phosphoribosylformylglycinamidine synthase (EC 6.3.5.3). Genes: purL (CAP_6561, A0A017T2A2), purS (CAP_3787, A0A017T8P6)
  N(2)-formyl-N(1)-(5-phospho-beta-D-ribosyl)glycinamide + L-glutamine + ATP + H2O = 2-formamido-N(1)-(5-O-phospho-beta-D-ribosyl)acetamidine + L-glutamate + ADP + phosphate + H(+) [RHEA:17129]
Step 1 of 2: phosphoribosylformylglycinamidine synthase (EC 6.3.5.3); glutaminase (EC 3.5.1.2). Genes: purQ (CAP_4562, A0A017T574)
  N(2)-formyl-N(1)-(5-phospho-beta-D-ribosyl)glycinamide + L-glutamine + ATP + H2O = 2-formamido-N(1)-(5-O-phospho-beta-D-ribosyl)acetamidine + L-glutamate + ADP + phosphate + H(+) [RHEA:17129]
  L-glutamine + H2O = L-glutamate + NH4(+) [RHEA:15889]
Step 2 of 2: phosphoribosylformylglycinamidine cyclo-ligase (EC 6.3.3.1). Genes: purM (CAP_8270, A0A017SXE2)
  2-formamido-N(1)-(5-O-phospho-beta-D-ribosyl)acetamidine + ATP = 5-amino-1-(5-phospho-beta-D-ribosyl)imidazole + ADP + phosphate + H(+) [RHEA:23032]

Sub-pathway: 5-amino-1-(5-phospho-D-ribosyl)imidazole-4-carboxylate from 5-amino-1-(5-phospho-D-ribosyl)imidazole (N5-CAIR route)
Step 1 of 2: 5-(carboxyamino)imidazole ribonucleotide synthase (EC 6.3.4.18). Genes: purK (CAP_0902, A0A017STS8)
  5-amino-1-(5-phospho-beta-D-ribosyl)imidazole + hydrogencarbonate + ATP = 5-carboxyamino-1-(5-phospho-D-ribosyl)imidazole + ADP + phosphate + 2 H(+) [RHEA:19317]
Step 2 of 2: 5-(carboxyamino)imidazole ribonucleotide mutase (EC 5.4.99.18). Genes: purE (CAP_0903, A0A017SUT5)
  5-carboxyamino-1-(5-phospho-D-ribosyl)imidazole + H(+) = 5-amino-1-(5-phospho-D-ribosyl)imidazole-4-carboxylate [RHEA:13193]

Sub-pathway: 5-amino-1-(5-phospho-D-ribosyl)imidazole-4-carboxamide from 5-amino-1-(5-phospho-D-ribosyl)imidazole-4-carboxylate
Step 1 of 2: phosphoribosylaminoimidazolesuccinocarboxamide synthase (EC 6.3.2.6). Genes: purC (CAP_3786, A0A017T847)
  5-amino-1-(5-phospho-D-ribosyl)imidazole-4-carboxylate + L-aspartate + ATP = (2S)-2-[5-amino-1-(5-phospho-beta-D-ribosyl)imidazole-4-carboxamido]succinate + ADP + phosphate + 2 H(+) [RHEA:22628]
Step 2 of 2: adenylosuccinate lyase (EC 4.3.2.2). Genes: CAP_1685 (A0A017TCP1)
  N(6)-(1,2-dicarboxyethyl)-AMP = fumarate + AMP [RHEA:16853]
  (2S)-2-[5-amino-1-(5-phospho-beta-D-ribosyl)imidazole-4-carboxamido]succinate = 5-amino-1-(5-phospho-beta-D-ribosyl)imidazole-4-carboxamide + fumarate [RHEA:23920]

Sub-pathway: formate from 10-formyl-5,6,7,8-tetrahydrofolate
Step 1 of 1: formyltetrahydrofolate deformylase (EC 3.5.1.10). Genes: purU (CAP_2095, A0A017TBB7)
  (6R)-10-formyltetrahydrofolate + H2O = (6S)-5,6,7,8-tetrahydrofolate + formate + H(+) [RHEA:19833]

Pathway: IMP biosynthesis via de novo pathway (purine metabolism) in Chondromyces apiculatus DSM 436.
